jasmonoyl-amino acid conjugates biosynthesis II

Organism: Medicago truncatula
Source: MtruncatulaCyc table of 20230103 (computationally predicted pathway/genome database)

Identifier: PWY-6233
Synonyms: jasmonate-amino acid conjugates biosynthesis; JA-amino acid conjugates biosynthesis; jasmonic acid-amino acid conjugates biosynthesis; jasmonoyl-amino acid biosynthesis; jasmonyl-amino acid conjugates biosynthesis
Pathway class: Jasmonate Biosynthesis
Linked pathways: a jasmonate -> jasmonic acid biosynthesis; (-)-jasmonate -> jasmonic acid biosynthesis
Evidence in the reference record: computational

Summary (from the reference record of this pathway):
Jasmonates an important class of compounds related to jasmonic acid, are found throughout the plant kingdom as well as in fungi [PMID 17513307]. These compounds may participate in a number of biological processes including resistance to herbivores and some pathogens, protection against ozone, senescence, and reproductive development (reviewed in [PMID 19025383, 17513307]). Many different jasmonate precursors and jasmonate derivatives have biological activity, including jasmonyl (JA)-amino acid conjugates. Different species may have a different array of JA-amino acid conjugates, and the biological activity of each compound may differ between species. For example, jasmonyl-isoleucine (JA-Ile) has been shown to have biological activity in a number of different plants, including Arabidopsis thaliana [PMID 15258265, 18247047], Nicotiana attenuata[PMID 17273867, 17085687], Achyranthes bidentata [PMID 18812165], barley [PMID 9315685], tomato [PMID 18458331], rice [PMID 9013895] and others. In Arabidopsis thaliana, JA-Ile promotes the interaction between COI1 (an F-box) protein and the JAZ1 repressor protein. In this manner, JA-Ile is believed to help destabilize the JAZ1 repressor and thereby promote JA-responsive transcription [PMID 17637677]. COI1 and JAZ homologs have been found in other plants, such as tomato, where they also bind in a JA-Ile-dependent manner, [PMID 18458331], indicating that JA-Ile might have a similar function in other plant species. Additional studies in Arabidopsis thaliana suggest that the specific isomeric forms of the same jasmonate can have very different biological effects [PMID 19349968]. Interestingly, in Polygonum longisetum, a weed commonly found in Japan, a treatment of 100 uM JA-Ile fails to stimulate the normal JA-responsive emissions of volatile sesquiterpenes indicating that even JA-Ile may not be similarly effective in all plants. Other differences in biological activity have been observed across species for many other conjugates including JA-ACC, JA-leucine, and JA-valine. In N.attenuata, jasmonate signaling is an important part of the response to herbivory [PMID 17513307]. The level of JA as well as JA-Ile, JA-Leu, JA-Val, and JA-Gln all rise in response to wounding and treatment with oral secretions from the herbivorous tobacco hornworm. On the other hand, JA-Trp, JA-Met, and JA-ACC have not been detected in this species [PMID 17513307]. JA-Ile is involved in herbivore resistance [PMID 17085687], but JA-Val and JA-Leu do not appear to stimulate herbivore defense responses [PMID 18065562]. It is unclear whether these are storage forms of JA or catabolic intermediates. Another important phytohormone, indole-3-acetic acid (IAA), can be conjugated with several amino acids, as shown in the indole-3-acetate inactivation VIII pathway for Arabidopsis thaliana. Some of these compounds, such as IAA-aspartate are targeted for further breakdown ([PMID 9733548], (see indole-3-acetate inactivation IV), while others, such as, IAA-alanine may serve as storage forms. A family of amido hydrolases can release free, active IAA from some of these "storage" IAA conjugates [PMID 7792259, 10072397]. But, to date, no JA-amido hydrolases (that can release free JA from the amino acid conjugates) have been identified in plants. However, this enzymatic activity has been detected in the fungus, Botryodiplodia theobromae [PMID 9141491]. Further work will be required to determine the metabolic and functional fate of the "inactive" JA-amino acid conjugates identified in N. attenuata. Reduced levels of JAR4 and JAR6 transcripts lead to lower levels of JA-Ile, JA-Leu, and JA-Val, suggesting that the in vivo synthesis of these compounds requires these enzymes. JA-Gln levels are not affected in these mutants, indicating that at least one other enzyme capable of generating jasmonyl-amino acid conjugates exists in this species [PMID 17273867, 17085687].

Reaction steps:
1. a jasmonate + L-leucine + ATP => a jasmonoyl-L-leucine + AMP + diphosphate (EC 6.3; RXN-10459)
   enzyme: jasmonoyl-leucine synthetase, encoded by MtrunA17_Chr1g0169871, MtrunA17_Chr4g0022391, MtrunA17_Chr4g0022401, MtrunA17_Chr7g0275471, MtrunA17_Chr8g0347381, MtrunA17_Chr8g0347391, MtrunA17_Chr8g0347421, MtrunA17_Chr8g0347431, MtrunA17_Chr8g0347441, MtrunA17_Chr8g0352391, MtrunA17_Chr8g0352401
2. a jasmonate + L-valine + ATP => a jasmonoyl-L-valine + AMP + diphosphate (EC 6.3; RXN-10457)
   enzyme: jasmonoyl-valine synthetase, encoded by MtrunA17_Chr1g0169871, MtrunA17_Chr4g0022391, MtrunA17_Chr4g0022401, MtrunA17_Chr7g0275471, MtrunA17_Chr8g0347381, MtrunA17_Chr8g0347391, MtrunA17_Chr8g0347421, MtrunA17_Chr8g0347431, MtrunA17_Chr8g0347441, MtrunA17_Chr8g0352391, MtrunA17_Chr8g0352401
3. a jasmonate + L-isoleucine + ATP => a jasmonoyl-L-isoleucine + AMP + diphosphate (EC 6.3; RXN-10455)
   enzyme: jasmonyl-isoleucine synthetase, encoded by MtrunA17_Chr1g0169871, MtrunA17_Chr4g0022391, MtrunA17_Chr4g0022401, MtrunA17_Chr7g0275471, MtrunA17_Chr8g0347381, MtrunA17_Chr8g0347391, MtrunA17_Chr8g0347421, MtrunA17_Chr8g0347431, MtrunA17_Chr8g0347441, MtrunA17_Chr8g0352391, MtrunA17_Chr8g0352401
   follows step 1
4. a jasmonate + L-glutamine + ATP => a jasmonoyl-glutamine + AMP + diphosphate (EC 6.3; RXN-10449)
   no enzyme is linked to this step in the database
   follows step 1, 2

Genes (11): MtrunA17_Chr1g0169871, MtrunA17_Chr4g0022391, MtrunA17_Chr4g0022401, MtrunA17_Chr7g0275471, MtrunA17_Chr8g0347381, MtrunA17_Chr8g0347391, MtrunA17_Chr8g0347421, MtrunA17_Chr8g0347431, MtrunA17_Chr8g0347441, MtrunA17_Chr8g0352391, MtrunA17_Chr8g0352401
